L-kynurenine degradation in Deinococcus arcticus

Class: Amino-acid degradation. Proteins placed by automatic annotation (unreviewed entries).

Sub-pathway: L-alanine and anthranilate from L-kynurenine
Step 1 of 1: kynureninase (EC 3.7.1.3). Genes: kynU (C8263_06550, A0A2T3W983)
  3-hydroxy-L-kynurenine + H2O = 3-hydroxyanthranilate + L-alanine + H(+) [RHEA:25143]
  L-kynurenine + H2O = anthranilate + L-alanine + H(+) [RHEA:16813]
